L-methionine salvage cycle I (bacteria and plants)

Organism: Linum usitatissimum
Source: FlaxCyc enzyme list, placed on PMN pathways by enzyme name (computationally predicted pathway/genome database)

Reaction steps:
[S-adenosyl-L-methionine biosynthesis]
1. ATP + L-methionine + H2O => S-adenosyl-L-methionine + phosphate + diphosphate (EC 2.5.1.6; S-ADENMETSYN-RXN)
   enzyme: methionine adenosyltransferase, encoded by LUS10009985.G, LUS10010070.G, LUS10013828.G, LUS10023007.G, LUS10001395.G, LUS10038044.G, LUS10004522.G, LUS10026541.G
[spermidine biosynthesis I]
2. S-adenosyl-L-methionine + H+ => S-adenosyl 3-(methylsulfanyl)propylamine + CO2 (EC 4.1.1.50; SAMDECARB-RXN)
   enzyme: S-adenosylmethionine decarboxylase, encoded by LUS10034412.G, LUS10019146.G, LUS10021951.G, LUS10040973.G, LUS10041241.G, LUS10000156.G, LUS10031919.G, LUS10035083.G
3. putrescine + S-adenosyl 3-(methylsulfanyl)propylamine => H+ + spermidine + S-methyl-5'-thioadenosine (EC 2.5.1.16; SPERMIDINESYN-RXN)
   enzyme: spermidine synthase, encoded by LUS10039416.G, LUS10030861.G, LUS10030629.G, LUS10040649.G, LUS10018259.G, LUS10012996.G, LUS10029169.G
[S-methyl-5'-thioadenosine degradation I]
4. S-methyl-5'-thioadenosine + H2O => 5-(methylsulfanyl)-D-ribose + adenine (EC 3.2.2.9, 3.2.2.16; METHYLTHIOADENOSINE-NUCLEOSIDASE-RXN)
   enzyme: 5'-methylthioadenosine nucleosidase, encoded by LUS10042387.G, LUS10026287.G
5. ATP + 5-(methylsulfanyl)-D-ribose => H+ + ADP + S-methyl-5-thio-α-D-ribose 1-phosphate (EC 2.7.1.100; 5-METHYLTHIORIBOSE-KINASE-RXN)
   enzyme: MTR kinase, encoded by LUS10027857.G, LUS10027858.G, LUS10002806.G

Genes (28): LUS10009985.G, LUS10010070.G, LUS10013828.G, LUS10023007.G, LUS10001395.G, LUS10038044.G, LUS10004522.G, LUS10026541.G, LUS10034412.G, LUS10019146.G, LUS10021951.G, LUS10040973.G, LUS10041241.G, LUS10000156.G, LUS10031919.G, LUS10035083.G, LUS10039416.G, LUS10030861.G, LUS10030629.G, LUS10040649.G, LUS10018259.G, LUS10012996.G, LUS10029169.G, LUS10042387.G, LUS10026287.G, LUS10027857.G, LUS10027858.G, LUS10002806.G

Identifier: PWY-7528
Synonyms: 5'-methylthioadenosine cycle; MTA cycle; Yang cycle
Pathway class: L-methionine Salvage
Sub-pathways: S-methyl-5'-thioadenosine degradation I; spermidine biosynthesis I; S-adenosyl-L-methionine biosynthesis
Evidence in the reference record: computational

Summary (from the reference record of this pathway):
The biosynthesis of several important metabolites involves the consumption of L-methionine through the utilization of S-adenosyl-L-methionine (SAM), in a reaction that releases S-methyl-5'-thioadenosine (MTA). These metabilites include polyamines (see spermine biosynthesis, spermidine biosynthesis I and aminopropylcadaverine biosynthesis), ethene (see ethylene biosynthesis I (plants)), and bacterial auto-inducers (see autoinducer AI-1 biosynthesis). S-methyl-5'-thioadenosine is a strong inhibitor of polyamine biosynthesis and transmethylation reactions, and its concentration is tightly regulated through the methionine salvage cycle, where MTA is recycled through a series of reactions back to L-methionine. The methionine salvage pathway, also called the Yang cycle, is present with some variations in all types of organisms [PMID 19946895] (Escherichia coli is a notorious exception). It has been partially characterized from a number of organisms, including bacteria [PMID 8227039, 7852397, 8694776, 9880484, 11371200], plants, yeast [PMID 3906034], protozoal parasites [PMID 8585735, 11443076] and rat [PMID 7007366, 7068632, 7852397]. The pathway was best studied in the Gram-negative bacterium Klebsiella pneumoniae. While most of the pathway is conserved among all organisms, several variants exist that differ in the initial steps of the pathway, between S-methyl-5'-thioadenosine (MTA) and 5-(methylthio)ribulose 1-phosphate (MTRP). These variants, describing bacteria and plants, higher eukaryotes, and protozoa, are described by several pathways under S-methyl-5'-thioadenosine Degradation. This metabolic differences in the early steps of the methionine salvage pathway are being exploited for developing new drugs targeted against pathogenic microorganisms [PMID 2854458, 2153115, 1929327]. Several variants of the methionine salvage cycle are available in MetaCyc. The pathway shown here operates in bacteria and plants and includes polyamine biosynthesis. About This Pathway The pathway shown here depicts the formation of MTA by the production of the polyamine spermidine, although MTA is also formed during the biosynthesis of other polyamines. Unlike in higher eukaryotes, where the recycling of MTA to methionine starts with phosphorolytic cleavage by EC 2.4.2.28, S-methyl-5′-thioadenosine phosphorylase to yield S-(methyl-5-thio-α-D-ribose 1-phosphate, in most bacteria and plants this conversion is achieved by the action of two enzymes - EC 3.2.2.16, methylthioadenosine nucleosidase and EC 2.7.1.100, S-methyl-5-thioribose kinase, via the intermediate S-methyl-5-thio-D-ribose [PMID 8694776, 10574451] (see S-methyl-5'-thioadenosine degradation I). Once S-(methyl-5-thio-α-D-ribose 1-phosphate is formed, it is recycled back to L-methionine in 6 steps, comprising an isomerase, a dehydratase, an enolase, a phosphatase, an oxygenase, and a transaminase. The last enzyme, a glutamine-dependent transaminase, produces the byproduct 2-oxoglutaramate, which is believed to be toxic. Thus an additional enzyme, an ω-amidase that converts the latter to 2-oxoglutarate, is also considered a part of the pathway [PMID 24837359]. A few notes of interest about the enzymes of this pathway At least in some strains, such as Bacillus subtilis, EC 5.3.2.5, 2,3-diketo-5-methylthiopentyl-1-phosphate enolase, is a one of the few members of the RubisCO protein family [PMID 17352497]. The reaction catalyzed by EC 1.13.11.54, acireductone dioxygenase [iron(II)-requiring], can occur non-enzymatically in the presence of air. It is yet unknown whether the non-enzymatic reaction occurs in vivo [PMID 7852397]. If the enzyme that usually catalyzes this reaction binds a Ni2+ instead of Fe2+, it catalyzes a different reaction (EC 1.13.11.53, acireductone dioxygenase (Ni2+-requiring)), forming a shunt of the methionine salvage pathway (see 3-methylthiopropanoate biosynthesis) [PMID 7852397, 9880484, 11371200]. While the purpose of this shunt is yet unknown, it has been suggested that it may provide a mechanism for regulating L-methionine levels in vivo [PMID 11371200]. In some organisms, such as Klebsiella oxytoca, the reactions catalyzed by EC 5.3.2.5, 2,3-diketo-5-methylthiopentyl-1-phosphate enolase (MtnW) and EC 3.1.3.87, 2-hydroxy-3-keto-5-methylthiopentenyl-1-phosphate phosphatase (MtnX) are catalyzed by a single enzyme, EC 3.1.3.77, acireductone synthase (MtnC).
